Fatty acid beta-oxidation in Flavivirga aquatica

Class: Lipid metabolism. Proteins placed by automatic annotation (unreviewed entries).

Member: 3-hydroxyacyl-CoA dehydrogenase (EC 1.1.1.35). Genes: A8C32_17440 (A0A1E5T879)
  a (3S)-3-hydroxyacyl-CoA + NAD(+) = a 3-oxoacyl-CoA + NADH + H(+) [RHEA:22432]
